Pathway: Two-component system - Helcobacillus massiliensis
KEGG pathway hmm02020
Organism: Helcobacillus massiliensis (Prokaryotes > Bacteria > Actinomycetota > Helcobacillus)
Projected from a reference pathway through KEGG orthologs, so not all of it need apply to this organism.
Only part of this genome's gene assignments is listed here.
Class: Environmental Information Processing > Signal transduction

Two-component signal transduction systems enable bacteria to sense, respond, and adapt to changes in their environment or in their intracellular state. Each two-component system consists of a sensor protein-histidine kinase (HK) and a response regulator (RR). In the prototypical two-component pathway, the sensor HK phosphorylates its own conserved His residue in response to a signal(s) in the environment. Subsequently, the phosphoryl group of HK is transferred onto a specific Asp residue on the RR. The activated RR can then effect changes in cellular physiology, often by regulating gene expression. Two-component pathways thus often enable cells to sense and respond to stimuli by inducing changes in transcription.

Interactions and regulation (reference wiring, genes placed by orthology)
Key: -> activation, -| inhibition, => induced expression, =| repressed expression, --- binding, -+- dissociation, ..> indirect effect, -/- lost interaction, ... state change.
Orthophosphate is linked to R3I40_01135 [senX3] (relation type not given)
mtrB -> mtrA (phosphorylation)
mtrA => dnaA

Genes
R3I40_02810: NAD-dependent malic enzyme [K00027; EC 1.1.1.38]
R3I40_07945: nitrate reductase subunit alpha [K00370; EC 1.7.5.1, 1.7.99.-]
narH (R3I40_07950): nitrate reductase subunit beta [K00371; EC 1.7.5.1, 1.7.99.-]
narI (R3I40_07960): respiratory nitrate reductase subunit gamma [K00374; EC 1.7.5.1, 1.7.99.-]
R3I40_03685: cytochrome ubiquinol oxidase subunit I [K00425; EC 7.1.1.7]
cydB (R3I40_03680): cytochrome d ubiquinol oxidase subunit II [K00426; EC 7.1.1.7]
R3I40_07395: acetyl-CoA C-acetyltransferase [K00626; EC 2.3.1.9]
R3I40_09580: acetyl-CoA C-acetyltransferase [K00626; EC 2.3.1.9]
glsA (R3I40_04060): glutaminase A [K01425; EC 3.5.1.2]
wecB (R3I40_02505): UDP-N-acetylglucosamine 2-epimerase (non-hydrolyzing) [K01791; EC 5.1.3.14]
glnA (R3I40_05265): type I glutamate--ammonia ligase [K01915; EC 6.3.1.2]
R3I40_05295: glutamine synthetase family protein [K01915; EC 6.3.1.2]
R3I40_08845: glutamine synthetase family protein [K01915; EC 6.3.1.2]
pstS (R3I40_00485): phosphate transport system substrate-binding protein [K02040]
R3I40_04405: COX15/CtaA family protein [K02259; EC 1.17.99.9]
R3I40_00345: TadA family conjugal transfer-associated ATPase [K02283; EC 7.4.2.8]
R3I40_02710: ATPase, T2SS/T4P/T4SS family [K02283; EC 7.4.2.8]
dnaA (R3I40_10375): chromosomal replication initiator protein [K02313]
R3I40_02725: hypothetical protein [K02651]
mtrB (R3I40_02615): MtrAB system histidine kinase MtrB [K07654; EC 2.7.13.3]
mtrA (R3I40_02610): two-component system, OmpR family, response regulator MtrA [K07670]
R3I40_01135: ATP-binding protein [K07768; EC 2.7.13.3]
R3I40_11415: histidine kinase [K07778; EC 2.7.13.3]
R3I40_00920: metal ABC transporter permease [K11602]
R3I40_00925: metal ABC transporter ATP-binding protein [K11603; EC 7.2.2.5]
R3I40_05140: HAMP domain-containing sensor histidine kinase [K18351; EC 2.7.13.3]
R3I40_06335: low molecular weight protein-tyrosine-phosphatase [K25307; EC 3.1.3.48]
R3I40_08760: protein tyrosine phosphatase [K25307; EC 3.1.3.48]
R3I40_11075: hypothetical protein [K25307; EC 3.1.3.48]
